One subsystem of EMBL GEMs Mariniblastus fucicola FC18, a genome-scale metabolic model of Mariniblastus fucicola FC18: 16 reactions and 11 genes.
The model file names no subsystems; reactions are grouped by the subsystem or pathway that their identifiers have in BiGG, VMH, KEGG or MetaCyc, so a group may be only a fragment of its pathway.

- 2-Amino-4-hydroxy-6-(erythro-1,2,3-trihydroxypropyl)dihydropteridine triphosphate + 3 H2O => Dihydroneopterin + 2 H+ + 3 Phosphate in the cytosol. Alkaline phosphatase  Dihydroneopterin (EC 3.1.3.1), encoded by WP_075083417.1.
- 7,8-Dihydrofolate + NADP+ <=> NADPH + Folate in the cytosol. Dihydrofolate reductase, encoded by WP_075084798.1.
- Glycolaldehyde + H2O + NAD+ => Glycolate + 2 H+ + NADH in the cytosol. Glycolaldehyde dehydrogenase (EC 1.2.1.21), encoded by WP_075085307.1.
- ATP + 2 Amino 4 hydroxy 6 hydroxymethyl 7 8 dihydropteridine => AMP + H+ + 2 Amino 4 hydroxy 6 hydroxymethyl 7 8 dihydropteridine diphosphate in the cytosol. 2-amino-4-hydroxy-6-hydroxymethyldihydropteridine diphosphokinase, encoded by WP_075085738.1.
- 4-Aminobenzoate + 2 Amino 4 hydroxy 6 hydroxymethyl 7 8 dihydropteridine diphosphate => Dihydropteroate + Diphosphate in the cytosol. Dihydropteroate synthase (EC 2.5.1.15), encoded by WP_075085738.1 or WP_084417153.1.
- 5-Formyltetrahydrofolate + ATP => ADP + 5,10-Methenyltetrahydrofolate + Phosphate in the cytosol. 5 formethyltetrahydrofolate cyclo ligase (EC 6.3.3.2), no gene assigned.
- H2O + 5,10-Methenyltetrahydrofolate <=> 10-Formyltetrahydrofolate + H+ in the cytosol. Methenyltetrahydrofolate cyclohydrolase (EC 3.5.4.9), encoded by WP_075081756.1 or WP_075082655.1.
- 10-Formyltetrahydrofolate + H2O => Formate + H+ + 5,6,7,8-Tetrahydrofolate in the cytosol. Formyltetrahydrofolate deformylase (EC 3.5.1.10), encoded by WP_075083004.1.
- ATP + Formate + 5,6,7,8-Tetrahydrofolate => 10-Formyltetrahydrofolate + ADP + Phosphate in the cytosol. Formate-tetrahydrofolate ligase (EC 6.3.4.3), encoded by WP_075081756.1.
- Glycine + NAD+ + 5,6,7,8-Tetrahydrofolate => CO2 + 5,10-Methylenetetrahydrofolate + NADH + Ammonium in the cytosol. Glycine Cleavage System (EC 2.1.2.10), encoded by WP_075084788.1.
- 5,10-Methylenetetrahydrofolate + NADP+ <=> 5,10-Methenyltetrahydrofolate + NADPH in the cytosol. Methylenetetrahydrofolate dehydrogenase (NADP) (EC 1.5.1.5), encoded by WP_075082655.1.
- H2O + 5,10-Methenyltetrahydrofolate => 5-Formyltetrahydrofolate + H+ in the cytosol. Tetrahydrofolate aminomethyltransferase (EC 2.1.2.10), encoded by WP_075085892.1.
- 5,10-Methylenetetrahydrofolate + NAD+ => 5,10-Methenyltetrahydrofolate + NADH in the cytosol. Methylenetetrahydrofolate dehydrogenase  NAD (EC 1.5.1.15), encoded by WP_075082655.1.
- 2 H+ + 5,10-Methylenetetrahydrofolate + NADH => 5-Methyltetrahydrofolate + NAD+ in the cytosol. 5,10-methylenetetrahydrofolate reductase (NADH) (EC 1.5.1.20), encoded by WP_075084214.1.
- H+ + 5,10-Methylenetetrahydrofolate + NADH => 5-Methyltetrahydrofolate + NAD+ in the cytosol. 5,10-methylenetetrahydrofolate reductase (NADH) (EC 1.5.1.20), encoded by WP_075084214.1.
- 2 H+ + 5,10-Methylenetetrahydrofolate + NADPH => 5-Methyltetrahydrofolate + NADP+ in the cytosol. 5 10 methylenetetrahydrofolatereductase  NADPH (EC 1.5.1.20), encoded by WP_075084214.1.

Genes: WP_075083417.1, WP_075084798.1, WP_075085738.1, WP_084417153.1, WP_075083004.1, WP_075081756.1, WP_075085307.1, WP_075084788.1, WP_075082655.1, WP_075084214.1, WP_075085892.1

Subsystem: Folate Metabolism